LPS O-antigen biosynthesis in Serratia ficaria

Class: Bacterial outer membrane biogenesis. Proteins placed by automatic annotation (unreviewed entries).

Member: dTDP-4-dehydrorhamnose reductase (EC 1.1.1.133). Genes: rfbD (SAMEA4384070_01627, A0A240BRI4)
  dTDP-beta-L-rhamnose + NADP(+) = dTDP-4-dehydro-beta-L-rhamnose + NADPH + H(+) [RHEA:21796]
Member: UDP-N-acetylglucosamine--undecaprenyl-phosphate N-acetylglucosaminephosphotransferase (EC 2.7.8.33). Genes: wecA_1 (SAMEA4384070_00126, A0A240AAG3), wecA_2 (SAMEA4384070_02911, A0A240C458)
  di-trans,octa-cis-undecaprenyl phosphate + UDP-N-acetyl-alpha-D-glucosamine = N-acetyl-alpha-D-glucosaminyl-di-trans,octa-cis-undecaprenyl diphosphate + UMP [RHEA:28090]
